Pathway: Oxidative phosphorylation - Vespula pensylvanica (western yellowjacket)
KEGG pathway vps00190
Organism: Vespula pensylvanica (western yellowjacket) (Eukaryotes > Animals > Insects > Hymenoptera)
The steps and any description are KEGG's general ones. This genome's genes are matched to them by orthology.
Class: Metabolism > Energy metabolism

Reactions
  Succinate + Quinone => Fumarate + Hydroquinone. Quinone + Succinate <=> Hydroquinone + Fumarate (R02164, EC 1.3.5.1). Catalysed by succinate dehydrogenase (ubiquinone) flavoprotein subunit: SdhA (122636821), 122636825; succinate dehydrogenase (ubiquinone) iron-sulfur subunit: 122628193, SdhB (122628786); succinate dehydrogenase (ubiquinone) cytochrome b560 subunit: 122629341; succinate dehydrogenase (ubiquinone) membrane anchor subunit: SdhD (122630438).
  Ubiquinone + NADH + H+ => Ubiquinol + NAD+. Ubiquinone + NADH + H+ + 4 H+ <=> Ubiquinol + NAD+ + 4 H+ (R11945, EC 7.1.1.2). Catalysed by NADH dehydrogenase (ubiquinone) Fe-S protein 1: ND-75 (122628782); NADH dehydrogenase (ubiquinone) Fe-S protein 2: 122636444, 122636446; NADH dehydrogenase (ubiquinone) Fe-S protein 3: ND-30 (122632785); NADH dehydrogenase (ubiquinone) Fe-S protein 7: 122630163; NADH dehydrogenase (ubiquinone) Fe-S protein 8: ND-23 (122628968); NADH dehydrogenase (ubiquinone) flavoprotein 1: ND-51 (122633299); NADH dehydrogenase (ubiquinone) flavoprotein 2: ND-24 (122628157).
  Ubiquinone + Succinate <=> Ubiquinol + Fumarate (R13223, EC 1.3.5.1). Catalysed by succinate dehydrogenase (ubiquinone) flavoprotein subunit: SdhA, 122636825; succinate dehydrogenase (ubiquinone) iron-sulfur subunit: 122628193, SdhB.

Other genes on the map
  ND-B18 (122627098): NADH dehydrogenase [ubiquinone] 1 beta subcomplex subunit 7 [K03963]
  Vha100-1 (122627413): V-type proton ATPase 116 kDa subunit a1 isoform X1 [K02154]
  Vha16 (122627640): V-type proton ATPase 16 kDa proteolipid subunit [K02155]
  ND-B14.5B (122627667): NADH dehydrogenase [ubiquinone] 1 subunit C2 [K03968]
  122627949: V-type proton ATPase 21 kDa proteolipid subunit-like [K03661]
  122628171: cytochrome c oxidase assembly protein COX15 homolog [K02259; EC 1.17.99.9]
  122628402: cytochrome c-like [K08738]
  122628855: cytochrome c [K08738]
  122628882: cytochrome b-c1 complex subunit 7-like isoform X1 [K00417]
  Ndufb2 (122628922): NADH dehydrogenase [ubiquinone] 1 beta subcomplex subunit 2, mitochondrial-like [K03958]
  ATPsynO (122629073): ATP synthase subunit O, mitochondrial [K02137]
  122629089: cytochrome c1-2, heme protein, mitochondrial-like [K00413]
  ATPsyndelta (122629141): ATP synthase subunit delta, mitochondrial [K02134]
  ND-19 (122629165): NADH dehydrogenase [ubiquinone] 1 alpha subcomplex subunit 8 isoform X1 [K03952]
  ND-B15 (122629190): NADH dehydrogenase [ubiquinone] 1 beta subcomplex subunit 4 [K03960]
  VhaSFD (122629515): V-type proton ATPase subunit H isoform X1 [K02144]
  Vha14-1 (122629589): V-type proton ATPase subunit F [K02151]
  ATPsynB (122629641): ATP synthase subunit b, mitochondrial [K02127]
  122629774: cytochrome b-c1 complex subunit Rieske, mitochondrial-like isoform X1 [K00411; EC 7.1.1.8]
  ox (122629803): cytochrome b-c1 complex subunit 9 [K00419]
  122629953: ATP synthase-coupling factor 6, mitochondrial-like [K02131]
  ND-B16.6 (122630416): NADH dehydrogenase [ubiquinone] 1 alpha subcomplex subunit 13 [K11353]
  122630474: cytochrome c oxidase subunit 4 isoform 1, mitochondrial-like [K02263]
  RFeSP (122630496): cytochrome b-c1 complex subunit Rieske, mitochondrial isoform X1 [K00411; EC 7.1.1.8]
  ND-13B (122630650): NADH dehydrogenase [ubiquinone] 1 alpha subcomplex subunit 5 [K03949]
  122630816: protein stunted-like isoform X1 [K02135]
  COX5A (122631248): cytochrome c oxidase subunit 5A, mitochondrial [K02264]
  ND-MNLL (122631524): NADH dehydrogenase [ubiquinone] 1 beta subcomplex subunit 1 [K03957]
  ND-B12 (122631576): NADH dehydrogenase [ubiquinone] 1 beta subcomplex subunit 3 isoform X1 [K03959]
  ATPsynE (122631590): ATP synthase subunit e, mitochondrial-like [K02129]
  ND-B17.2 (122631737): probable NADH dehydrogenase [ubiquinone] 1 alpha subcomplex subunit 12 [K11352]
  ND-ASHI (122631781): NADH dehydrogenase [ubiquinone] 1 beta subcomplex subunit 8, mitochondrial isoform X1 [K03964]
  Cox10 (122631946): protoheme IX farnesyltransferase, mitochondrial [K02257; EC 2.5.1.141]
  ATPsyngamma (122632153): ATP synthase subunit gamma, mitochondrial [K02136]
  ND-B14 (122632180): NADH dehydrogenase [ubiquinone] 1 alpha subcomplex subunit 6 [K03950]
  ND-SGDH (122632401): NADH dehydrogenase [ubiquinone] 1 beta subcomplex subunit 5, mitochondrial [K03961]
  Vha13 (122633122): V-type proton ATPase subunit G [K02152]
  UQCR-C2 (122633212): cytochrome b-c1 complex subunit 2, mitochondrial [K00415]
  122633214: ATP synthase subunit d, mitochondrial-like [K02138]
  ND-MLRQ (122633229): cytochrome c oxidase subunit NDUFA4 [K03948]
  Cyt-c1 (122633406): cytochrome c1, heme protein, mitochondrial [K00413]
  Nurf-38 (122633459): inorganic pyrophosphatase isoform X1 [K11726; EC 3.6.1.1]
  VhaAC39-1 (122633497): V-type proton ATPase subunit d [K02146]
  ATPsynG (122633506): ATP synthase subunit g, mitochondrial [K02140]
  Vha36-1 (122633613): V-type proton ATPase subunit D [K02149]
  Cox11 (122633706): cytochrome c oxidase assembly protein COX11, mitochondrial [K02258]
  NP15.6 (122634073): NADH dehydrogenase [ubiquinone] 1 beta subcomplex subunit 11, mitochondrial [K11351]
  122634196: cytochrome c oxidase subunit 5B, mitochondrial-like [K02265]
  UQCR-11 (122634268): cytochrome b-c1 complex subunit 6, mitochondrial-like [K00416]
  ND-ACP (122634409): acyl carrier protein, mitochondrial isoform X1 [K03955]
  ND-42 (122634601): NADH dehydrogenase [ubiquinone] 1 alpha subcomplex subunit 10, mitochondrial [K03954]
  122634718: NADH dehydrogenase [ubiquinone] 1 alpha subcomplex subunit 7-like [K03951]
  ND-13A (122634884): NADH dehydrogenase [ubiquinone] iron-sulfur protein 6, mitochondrial [K03939]
  122635321: V-type proton ATPase subunit e 2-like [K02153]
  blw (122635341): ATP synthase subunit alpha, mitochondrial [K02132]
  122635984: uncharacterized protein LOC122635984 [K02129]
  122635986: cytochrome c oxidase subunit 6A1, mitochondrial [K02266]
  Vha44 (122636092): V-type proton ATPase subunit C isoform X1 [K02148]
  Vha55 (122636121): V-type proton ATPase subunit B [K02147]
  VhaAC45 (122636123): V-type proton ATPase subunit S1 [K03662]
  122636224: probable V-type proton ATPase subunit D 2 isoform X1 [K02149]
  ATPsynF (122636226): putative ATP synthase subunit f, mitochondrial [K02130]
  ND-B22 (122636352): NADH dehydrogenase [ubiquinone] 1 beta subcomplex subunit 9 [K03965]
  UQCR-Q (122636362): cytochrome b-c1 complex subunit 8 [K00418]
  ND-PDSW (122636514): NADH dehydrogenase [ubiquinone] 1 beta subcomplex subunit 10 [K03966]
  ND-B8 (122636584): NADH dehydrogenase [ubiquinone] 1 alpha subcomplex subunit 2 [K03946]
  ND-B17 (122636699): uncharacterized protein LOC122636699 [K03962]
  ND-39 (122637060): NADH dehydrogenase [ubiquinone] 1 alpha subcomplex subunit 9, mitochondrial [K03953]
  ND-18 (122637434): NADH dehydrogenase [ubiquinone] iron-sulfur protein 4, mitochondrial isoform X1 [K03937]
  ATPsynbeta (122637567): ATP synthase subunit beta, mitochondrial [K02133; EC 7.1.2.2]
  Vha26 (122637573): V-type proton ATPase subunit E [K02150]
  Vha100-2 (122637642): V-type proton ATPase 116 kDa subunit a1 isoform X1 [K02154]
  ATPsynC (122637806): ATP synthase lipid-binding protein, mitochondrial [K02128]
  Vha68-2 (122638207): V-type proton ATPase catalytic subunit A [K02145; EC 7.1.2.2]

Modules complete in this genome
  Succinate dehydrogenase (ubiquinone) (M00148)
  V-type ATPase, eukaryotes (M00160)
